MapMan bin: Photosynthesis > photophosphorylation > linear electron flow > ferredoxin electron carrier activities > NADP-reduction-targeted ferredoxin (Fd)
Species: Micromonas commoda
Database: MapMan bin assignment (PLAZA 5.0)
Identifier: 1.1.5.1.1
Parent bin: Photosynthesis > photophosphorylation > linear electron flow > ferredoxin electron carrier activities

Genes assigned to this bin (1):
- MCO04G038
